AGORA2 Lachnospiraceae nov ERR1022351: Glycine, serine, alanine, and threonine metabolism
Organism: Lachnospiraceae nov ERR1022351
13 reactions and 13 genes.
Reactions are grouped by the subsystem they have in other AGORA2 strains.

reaction | equation | compartment | EC | gene rule | PMID
ASPKi: aspartate kinase, irreversible | L-aspartate + ATP → 4-Phospho-L-aspartate + ADP | cytoplasm | - | ERR1022351.contigs.RAST.CDS.1244 | -
ASAD: aspartate-semialdehyde dehydrogenase | L-Aspartate 4-semialdehyde + Nicotinamide adenine dinucleotide phosphate + hydrogenphosphate ⇌ 4-Phospho-L-aspartate + proton + Nicotinamide adenine dinucleotide phosphate - reduced | cytoplasm | 1.2.1.11 | ERR1022351.contigs.RAST.CDS.1164 | -
GHMT2r: Glycine Hydroxymethyltransferase, Reversible | L-serine + 5,6,7,8-Tetrahydrofolate ⇌ Glycine + Water + 5,10-Methylenetetrahydrofolate | cytoplasm | 2.1.2.1 | ERR1022351.contigs.RAST.CDS.3437 | -
HSDx: homoserine dehydrogenase (NADH) | L-homoserine + Nicotinamide adenine dinucleotide ⇌ L-Aspartate 4-semialdehyde + proton + Nicotinamide adenine dinucleotide - reduced | cytoplasm | 1.1.1.3 | ERR1022351.contigs.RAST.CDS.3054 or ERR1022351.contigs.RAST.CDS.1245 | -
HSDy: homoserine dehydrogenase (NADPH) | L-homoserine + Nicotinamide adenine dinucleotide phosphate ⇌ L-Aspartate 4-semialdehyde + proton + Nicotinamide adenine dinucleotide phosphate - reduced | cytoplasm | 1.1.1.3 | ERR1022351.contigs.RAST.CDS.1245 or ERR1022351.contigs.RAST.CDS.3054 | -
HSK: homoserine kinase | ATP + L-homoserine → ADP + proton + O-phosphonato-L-homoserine(2-) | cytoplasm | 2.7.1.39 | ERR1022351.contigs.RAST.CDS.307 | -
THRS: Threonine Synthase | Water + O-phosphonato-L-homoserine(2-) → hydrogenphosphate + L-threonine | cytoplasm | 4.2.3.1 | ERR1022351.contigs.RAST.CDS.1213 | -
THRAi: Threonine aldolase | L-threonine → Acetaldehyde + Glycine | cytoplasm | - | ERR1022351.contigs.RAST.CDS.386 | -
THRD: L-threonine dehydrogenase | Nicotinamide adenine dinucleotide + L-threonine → L-2-amino-3-oxobutanoic acid + proton + Nicotinamide adenine dinucleotide - reduced | cytoplasm | 1.1.1.103 | ERR1022351.contigs.RAST.CDS.889 | -
THRD_L: L-Threonine Deaminase | L-threonine → 2-Oxobutanoate + Ammonium | cytoplasm | 4.3.1.19 | ERR1022351.contigs.RAST.CDS.1992 | -
PGCDr: 3-Phospho-D-glycerateNAD+ 2-oxidoreductase | 3-Phospho-D-glycerate + Nicotinamide adenine dinucleotide ⇌ 3-phosphonatooxypyruvate(3-) + proton + Nicotinamide adenine dinucleotide - reduced | cytoplasm | 1.1.1.95 | ERR1022351.contigs.RAST.CDS.1163 | -
PSERT: Phosphoserine Transaminase | 3-phosphonatooxypyruvate(3-) + L-glutamate → 2-Oxoglutarate + O-Phospho-L-serine | cytoplasm | 2.6.1.52 | ERR1022351.contigs.RAST.CDS.1912 | -
SARCOX: sarcosine oxidase | Water + O2 + Sarcosine → formaldehyde + Glycine + Hydrogen peroxide | cytoplasm | 1.5.3.1 | ERR1022351.contigs.RAST.CDS.3006 and unknown gene | -